Natronolimnobius sp. AArc-Mg
============================

Carbohydrate-active enzymes of this genome, by CAZy family (locus or protein name [GenBank protein]).
Taxonomy ID: 2086290
Lineage: cellular organisms; Archaea; Methanobacteriati; Methanobacteriota; Stenosarchaea group; Halobacteria; Halobacteriales; Natrialbaceae; Natronolimnobius; unclassified Natronolimnobius
Glycoside Hydrolases (GH) in 1 proteins; GlycosylTransferases (GT) in 15 proteins

GH15
  AArcMg_3064 (fragment) [AXR83051.1]
GT2
  AArcMg_0911 [AXR80932.1]
  AArcMg_2807 [AXR82797.1]
  AArcMg_1244 [AXR81260.1]
  AArcMg_2848 [AXR82837.1]
  AArcMg_2851 [AXR82840.1]
  AArcMg_0359 [AXR80382.1]
GT4
  AArcMg_3316 [AXR83300.1]
  AArcMg_1540 [AXR81553.1]
  AArcMg_1836 [AXR81843.1]
  AArcMg_1074 [AXR81090.1]
  AArcMg_1210 [AXR81226.1]
GT20
  AArcMg_1278 [AXR81294.1]
GT66
  AArcMg_2847 [AXR82836.1]
GT81
  AArcMg_0655 [AXR80678.1]
GTnc
  AArcMg_1246 [AXR81262.1]